Chorismate biosynthesis in Pseudoscardovia radai

Class: Metabolic intermediate biosynthesis. Proteins placed by automatic annotation (unreviewed entries).

Sub-pathway: chorismate from D-erythrose 4-phosphate and phosphoenolpyruvate
Step 1 of 7: 3-deoxy-7-phosphoheptulonate synthase (EC 2.5.1.54). Genes: PSRA_0241 (A0A261F072), PSRA_0240 (A0A261F091)
  D-erythrose 4-phosphate + phosphoenolpyruvate + H2O = 7-phospho-2-dehydro-3-deoxy-D-arabino-heptonate + phosphate [RHEA:14717]
Step 2 of 7: 3-dehydroquinate synthase (EC 4.2.3.4); shikimate kinase (EC 2.7.1.71). Genes: aroK (PSRA_1096, A0A261EX83)
  7-phospho-2-dehydro-3-deoxy-D-arabino-heptonate = 3-dehydroquinate + phosphate [RHEA:21968]
  shikimate + ATP = 3-phosphoshikimate + ADP + H(+) [RHEA:13121]
Step 3 of 7: 3-dehydroquinate dehydratase (EC 4.2.1.10). Genes: aroQ (PSRA_1097, A0A261EX77)
  3-dehydroquinate = 3-dehydroshikimate + H2O [RHEA:21096]
Step 4 of 7: shikimate dehydrogenase (NADP(+)) (EC 1.1.1.25). Genes: PSRA_1681 (A0A261ER62)
  shikimate + NADP(+) = 3-dehydroshikimate + NADPH + H(+) [RHEA:17737]
Step 6 of 7: 3-phosphoshikimate 1-carboxyvinyltransferase (EC 2.5.1.19). Genes: aroA (PSRA_1505, A0A261EUH1)
  3-phosphoshikimate + phosphoenolpyruvate = 5-O-(1-carboxyvinyl)-3-phosphoshikimate + phosphate [RHEA:21256]
Step 7 of 7: chorismate synthase (EC 4.2.3.5). Genes: aroC (PSRA_1095, A0A261EX62)
  5-O-(1-carboxyvinyl)-3-phosphoshikimate = chorismate + phosphate [RHEA:21020]
